purine deoxyribonucleosides degradation I in Cladosiphon okamuranus
Subsystem of cokagem C.okamuranus carotenoid curated, a genome-scale metabolic model of Cladosiphon okamuranus. It holds 4 reactions and 8 genes.

- H2O + H+ + 2'-deoxyadenosine => 2'-deoxyinosine + ammonium in the cytosol. adenosine deaminase, encoded by (g13743.t1) or (g9923.t1) or (g7417.t1) or (g7908.t1) or (g11068.t1) or (g11873.t1).
- 2'-deoxyinosine + phosphate <=> 2-deoxy-α-D-ribose 1-phosphate + hypoxanthine in the cytosol. Deoxyinosine:orthophosphate ribosyltransferase, encoded by (g5554.t1) or (g5554.t2).
- phosphate + 2'-deoxyadenosine <=> adenine + 2-deoxy-α-D-ribose 1-phosphate in the cytosol. Deoxyadenosine:orthophosphate ribosyltransferase, encoded by (g5554.t1) or (g5554.t2).
- 2'-deoxyguanosine + phosphate <=> guanine + 2-deoxy-α-D-ribose 1-phosphate in the cytosol. Deoxyguanosine:orthophosphate ribosyltransferase, encoded by (g5554.t1) or (g5554.t2).